Urea cycle in Halosimplex carlsbadense 2-9-1

Class: Nitrogen metabolism. Proteins placed by automatic annotation (unreviewed entries).

Sub-pathway: L-ornithine and urea from L-arginine
Step 1 of 1: arginase (EC 3.5.3.1). Genes: C475_12375 (M0CMR3)
  L-arginine + H2O = urea + L-ornithine [RHEA:20569]
